A KEGG organism pathway
Organism: Anaeromyxobacter paludicola (Prokaryotes > Bacteria > Myxococcota > Anaeromyxobacter)
Projected from a reference pathway through KEGG orthologs, so not all of it need apply to this organism.

[Reactions]
  L-Asparagine => L-Aspartate. L-Asparagine + H2O <=> L-Aspartate + Ammonia (R00485, EC 3.5.1.1). Catalysed by L-asparaginase / beta-aspartyl-peptidase: AMPC_03670.
  Glycine <=> L-Serine. 5,10-Methylenetetrahydrofolate + Glycine + H2O <=> Tetrahydrofolate + L-Serine (R00945, EC 2.1.2.1). Catalysed by glycine hydroxymethyltransferase: glyA (AMPC_00370).

[Compounds on the reference map, across all species]
Ammonia; Glycine; L-Aspartate; L-Serine; L-Phenylalanine; L-Tyrosine; L-Cysteine; L-Asparagine; L-Valine; Glutamate; L-Isoleucine; Formamide; Mandelonitrile; Prunasin; Hydrogen cyanide; Alanine; Linamarin; 3-Cyano-L-alanine; Acetone cyanohydrin; N-Hydroxy-L-tyrosine; (E)-2-Methylpropanal oxime; (S)-4-Hydroxymandelonitrile; (E)-4-Hydroxyphenylacetaldoxime; Dhurrin; 3-Aminopropiononitrile; gamma-Glutamyl-beta-cyanoalanine; alpha-Aminopropiononitrile; gamma-Amino-gamma-cyanobutanoate; gamma-Glutamyl-beta-aminopropiononitrile; Amygdalin; Lotaustralin; N,N-Dihydroxy-L-tyrosine; Phenylacetonitrile; (Z)-Phenylacetaldehyde oxime; (2R)-2-Hydroxy-2-methylbutanenitrile; (E)-2-Methylbutanal oxime; N-Hydroxy-L-phenylalanine; (E)-Phenylacetaldoxime; N,N-Dihydroxy-L-phenylalanine; N-Hydroxy-L-isoleucine; N,N-Dihydroxy-L-isoleucine; (Z)-2-Methylbutanal oxime; N-Hydroxy-L-valine; N,N-Dihydroxy-L-valine; (Z)-2-Methylpropanal oxime

Name of this pathway: Cyanoamino acid metabolism - Anaeromyxobacter paludicola
KEGG pathway apau00460
Class: Metabolism > Metabolism of other amino acids

[Related pathways]
  Alanine, aspartate and glutamate metabolism; Glycine, serine and threonine metabolism; Cysteine and methionine metabolism; Valine, leucine and isoleucine biosynthesis; Tyrosine metabolism; Phenylalanine metabolism; beta-Alanine metabolism; Selenocompound metabolism; D-Amino acid metabolism; Glutathione metabolism; Nitrogen metabolism
